EMBL GEMs Saccharopolyspora spinosa NRRL 18395: Tyrosine metabolism
Organism: Saccharopolyspora spinosa NRRL 18395
6 reactions and 7 genes.
The model file names no subsystems; reactions are grouped by the subsystem or pathway that their identifiers have in BiGG, VMH, KEGG or MetaCyc, so a group may be only a fragment of its pathway.

reaction | equation | compartment | EC | gene rule | PMID
4 Hydroxyphenylpyruvateoxygen oxidoreductase | 3-(4-Hydroxyphenyl)pyruvate + O2 => CO2 + Homogentisate | cytosol | 1.13.11.27 | WP_044573768.1 | -
Homogentisateoxygen 1 2 oxidoreductase  decyclizing | O2 + Homogentisate => H+ + 4 Maleylacetoacetate | cytosol | 1.13.11.5 | WP_010693104.1 | -
Maleylacetoacetate isomerase | 4 Maleylacetoacetate => 4 Fumarylacetoacetate | cytosol | 5.2.1.2 | - | -
Fumarylacetoacetase | H2O + 4 Fumarylacetoacetate => Acetoacetate + Fumarate + H+ | cytosol | 3.7.1.2 | WP_010313392.1 or WP_010693101.1 | -
2-hydroxyhepta-2,4-diene-1,7-dioate isomerase | 2-Hydroxyhepta-2-4-dienedioate <=> 2-Oxohept-3-ene-1,7-dioate | cytosol | - | WP_010696110.1 or WP_029535124.1 | -
2-oxo-hept-3-ene-1,7-dioate hydratase | H2O + 2-Oxohept-3-ene-1,7-dioate => 2,4-Dihydroxyhept-2-enedioate | cytosol | 4.2.1.- | WP_083822140.1 | -

Genes: WP_044573768.1, WP_010313392.1, WP_010693101.1, WP_010693104.1, WP_010696110.1, WP_029535124.1, WP_083822140.1